Pathway: Two-component system - Chryseobacterium arthrosphaerae
KEGG pathway carh02020
Organism: Chryseobacterium arthrosphaerae (Prokaryotes > Bacteria > Bacteroidota > Chryseobacterium)
Derived from the reference map by orthology, which does not show that the pathway is active here.
Class: Environmental Information Processing > Signal transduction

## Interactions and regulation (reference wiring, genes placed by orthology)
- Key: -> activation, -| inhibition, => induced expression, =| repressed expression, --- binding, -+- dissociation, ..> indirect effect, -/- lost interaction, ... state change.
- Orthophosphate is linked to EGY05_00340 [phoR]/EGY05_20305 [phoR]/EGY05_23165 [phoR] (relation type not given)
- EGY05_00340 [phoR]/EGY05_20305 [phoR]/EGY05_23165 [phoR] -> EGY05_15575 [phoB1] (phosphorylation)
- EGY05_15575 [phoB1] => EGY05_19775 [ALP]; EGY05_01390 [phoD]
- EGY05_06320 [barA] -> EGY05_06240 [uvrY]/EGY05_22395 [uvrY] (phosphorylation)
- Potassium cation -> EGY05_03040 [kdpD]

## Genes
- EGY05_00340: sensor histidine kinase [K07636; EC 2.7.13.3]
- EGY05_20305: sensor histidine kinase [K07636; EC 2.7.13.3]
- EGY05_23165: sensor histidine kinase [K07636; EC 2.7.13.3]
- EGY05_15575: DNA-binding response regulator [K07658]
- EGY05_19775: alkaline phosphatase [K01077; EC 3.1.3.1]
- EGY05_01390: alkaline phosphatase [K01113; EC 3.1.3.1]
- EGY05_23965: PDZ domain-containing protein [K04771; EC 3.4.21.107]
- uraH (EGY05_22660): hydroxyisourate hydrolase [K07127; EC 3.5.2.17]
- EGY05_03040: sensor protein KdpD [K07646; EC 2.7.13.3]
- kdpA (EGY05_03020): potassium-transporting ATPase subunit KdpA [K01546]
- kdpB (EGY05_03025): K(+)-transporting ATPase subunit B [K01547; EC 7.2.2.6]
- kdpC (EGY05_03030): potassium-transporting ATPase subunit KdpC [K01548]
- dnaA (EGY05_05490): chromosomal replication initiator protein DnaA [K02313]
- EGY05_20300: DNA-binding response regulator [K07672]
- EGY05_18245: vancomycin B-type resistance protein [K18346]
- EGY05_00760: lantibiotic dehydratase [K20483; EC 3.13.2.4]
- EGY05_21160: DNA-binding response regulator [K07687]
- EGY05_06320: sensor histidine kinase [K07678; EC 2.7.13.3]
- EGY05_06240: DNA-binding response regulator [K07689]
- EGY05_22395: DNA-binding response regulator [K07689]
- EGY05_18120: DNA-binding response regulator [K07688]
- EGY05_24365: two-component sensor histidine kinase [K07778; EC 2.7.13.3]
- EGY05_22870: glutamine synthetase type III [K01915; EC 6.3.1.2]
- EGY05_07575: acetyl-CoA C-acyltransferase [K00626; EC 2.3.1.9]
- EGY05_10115: acetyl-CoA C-acyltransferase [K00626; EC 2.3.1.9]
- EGY05_23065: acetyl-CoA C-acetyltransferase [K00626; EC 2.3.1.9]
- EGY05_05300: dicarboxylate/amino acid:cation symporter [K11103]
- EGY05_18305: C4-dicarboxylate ABC transporter [K11103]
- rpoN (EGY05_16670): RNA polymerase sigma-54 factor [K03092]
- EGY05_11670: protein-glutamate O-methyltransferase CheR [K00575; EC 2.1.1.80]
- EGY05_11665: chemotaxis protein CheB [K03412; EC 3.1.1.61, 3.5.1.44]
- EGY05_15915: GAF domain-containing protein [K11354; EC 2.7.13.3]
- EGY05_09100: Crp/Fnr family transcriptional regulator [K10914]
- glsA (EGY05_14450): glutaminase A [K01425; EC 3.5.1.2]
- EGY05_05225: cytochrome C [K08738]
- EGY05_03865: cytochrome oxidase subunit I [K00404; EC 7.1.1.9]
- EGY05_03870: cytochrome-c oxidase [K00405]
- ccoN (EGY05_18135): cytochrome-c oxidase, cbb3-type subunit I [K15862; EC 7.1.1.9]
- ccoN (EGY05_20420): cytochrome-c oxidase, cbb3-type subunit I [K15862; EC 7.1.1.9]
- EGY05_18140: cytochrome C [K00406]
- EGY05_20430: cytochrome C [K00406]
- EGY05_05250: cytochrome ubiquinol oxidase subunit I [K00425; EC 7.1.1.7]
- EGY05_05245: cytochrome d ubiquinol oxidase subunit II [K00426; EC 7.1.1.7]
- EGY05_05525: TolC family protein [K12340]
- EGY05_06380: TolC family protein [K12340]
- EGY05_06435: TolC family protein [K12340]
- EGY05_10375: TolC family protein [K12340]
- EGY05_10670: TolC family protein [K12340]
- EGY05_14825: TolC family protein [K12340]
- EGY05_16085: TolC family protein [K12340]
- EGY05_21475: TolC family protein [K12340]
- EGY05_22075: TolC family protein [K12340]
- EGY05_16525: polysaccharide export protein [K01991]
- EGY05_05495: low molecular weight phosphotyrosine protein phosphatase [K25307; EC 3.1.3.48]
- EGY05_16520: polysaccharide biosynthesis tyrosine autokinase [K16692; EC 2.7.10.3]
- EGY05_19915: polysaccharide biosynthesis tyrosine autokinase [K16692; EC 2.7.10.3]
- EGY05_13180: carbohydrate-binding protein [K01179; EC 3.2.1.4]
